EMBL GEMs Pseudoalteromonas ulvae TC14: Fructose and mannose metabolism
Organism: Pseudoalteromonas ulvae TC14
3 reactions and 1 gene.
The model file names no subsystems; reactions are grouped by the subsystem or pathway that their identifiers have in BiGG, VMH, KEGG or MetaCyc, so a group may be only a fragment of its pathway.

1. D Fructose 1 phosphate D glyceraldehyde 3 phosphate lyase (FBA2), EC 4.1.2.13
   D-Fructose 1-phosphate <=> Dihydroxyacetone phosphate + D-Glyceraldehyde  (cytosol)

2. Mannose 1 phosphate guanylyltransferase (MAN1PT), EC 2.7.7.13
   GTP + H+ + D-Mannose 1-phosphate => GDP-D-mannose + Diphosphate  (cytosol)
   Genes: WP_086744419.1

3. D sorbitol dehydrogenase  D fructose producing (SBTD_D2), EC 1.1.1.15
   NAD+ + D-Sorbitol => D-Fructose + H+ + NADH  (cytosol)